GMP biosynthesis via salvage pathway in Vagococcus penaei

Class: Purine metabolism. Proteins placed by automatic annotation (unreviewed entries).

Sub-pathway: GMP from guanine
Step 1 of 1: hypoxanthine phosphoribosyltransferase (EC 2.4.2.8). Genes: BW732_06855 (A0A1Q2D6S1)
  IMP + diphosphate = hypoxanthine + 5-phospho-alpha-D-ribose 1-diphosphate [RHEA:17973]
  GMP + diphosphate = guanine + 5-phospho-alpha-D-ribose 1-diphosphate [RHEA:25424]
